Organism: Selenomonas sputigena ATCC 35185. Proteins placed by automatic annotation (unreviewed entries).

Sub-pathway: (R)-pantoate from 3-methyl-2-oxobutanoate
Step 2 of 2: 2-dehydropantoate 2-reductase (EC 1.1.1.169). Genes: Selsp_0612 (F4EZ26)
  (R)-pantoate + NADP(+) = 2-dehydropantoate + NADPH + H(+) [RHEA:16233]

Sub-pathway: beta-alanine from L-aspartate
Step 1 of 1: aspartate 1-decarboxylase (EC 4.1.1.11). Genes: panD (Selsp_0383, C9LXV5)
  L-aspartate + H(+) = beta-alanine + CO2 [RHEA:19497]

Sub-pathway: (R)-pantothenate from (R)-pantoate and beta-alanine
Step 1 of 1: pantoate--beta-alanine ligase (AMP-forming) (EC 6.3.2.1). Genes: panC (Selsp_0384, C9LXV4)
  (R)-pantoate + beta-alanine + ATP = (R)-pantothenate + AMP + diphosphate + H(+) [RHEA:10912]

Pathway: (R)-pantothenate biosynthesis (cofactor biosynthesis) in Selenomonas sputigena ATCC 35185.
